1-deoxy-D-xylulose 5-phosphate biosynthesis in Pseudidiomarina piscicola

Class: Metabolic intermediate biosynthesis. Proteins placed by automatic annotation (unreviewed entries).

Sub-pathway: 1-deoxy-D-xylulose 5-phosphate from D-glyceraldehyde 3-phosphate and pyruvate
Step 1 of 1: 1-deoxy-D-xylulose-5-phosphate synthase (EC 2.2.1.7). Genes: dxs (PSI9734_01948, A0A6S6WVF7)
  D-glyceraldehyde 3-phosphate + pyruvate + H(+) = 1-deoxy-D-xylulose 5-phosphate + CO2 [RHEA:12605]
